A KEGG organism pathway
Organism: Rhodococcus gordoniae (Prokaryotes > Bacteria > Actinomycetota > Rhodococcus)
Projected from a reference pathway through KEGG orthologs, so not all of it need apply to this organism.

## Reactions
  3-Hydroxyanthranilate => Cinnavalininate. 2 3-Hydroxyanthranilate + 4 Oxygen <=> Cinnavalininate + 2 Superoxide + 2 Hydrogen peroxide + 2 H+ (R02670, EC 1.11.1.21, 1.11.1.6). Catalysed by catalase: NMQ04_00320, NMQ04_01865; catalase-peroxidase: katG (NMQ04_12955).
  Indole-3-acetaldehyde => Indole-3-acetate. Indole-3-acetaldehyde + NAD+ + H2O <=> Indole-3-acetate + NADH + H+ (R02678, EC 1.2.1.3). Catalysed by aldehyde dehydrogenase (NAD+): NMQ04_03585, NMQ04_07050, NMQ04_18365, NMQ04_21405.
  (Indol-3-yl)acetamide => Indole-3-acetate. (Indol-3-yl)acetamide + H2O <=> Indole-3-acetate + Ammonia (R03096, EC 3.5.1.4). Catalysed by amidase: NMQ04_13270, NMQ04_13755, NMQ04_19150.
  2-Oxoadipate => Glutaryl-CoA. 2-Oxoadipate + CoA + NAD+ <=> Glutaryl-CoA + CO2 + NADH + H+ (R01933, EC 1.2.1.-). Catalysed by dihydrolipoyl dehydrogenase: lpdA (NMQ04_16575).
  Glutaryl-CoA => Crotonoyl-CoA. Glutaryl-CoA + Electron-transferring flavoprotein <=> Crotonoyl-CoA + Reduced electron-transferring flavoprotein + CO2 (R02488, EC 1.3.8.6). Catalysed by glutaryl-CoA dehydrogenase: NMQ04_19465.
  Crotonoyl-CoA => (S)-3-Hydroxybutanoyl-CoA. (S)-3-Hydroxybutanoyl-CoA <=> Crotonoyl-CoA + H2O (R03026, EC 4.2.1.17). Catalysed by enoyl-CoA hydratase: NMQ04_07270, NMQ04_13780; 3-hydroxyacyl-CoA dehydrogenase / enoyl-CoA hydratase / 3-hydroxybutyryl-CoA epimerase: NMQ04_01710.
  (S)-3-Hydroxybutanoyl-CoA => Acetoacetyl-CoA. (S)-3-Hydroxybutanoyl-CoA + NAD+ <=> Acetoacetyl-CoA + NADH + H+ (R01975, EC 1.1.1.35). Catalysed by 3-hydroxyacyl-CoA dehydrogenase / enoyl-CoA hydratase / 3-hydroxybutyryl-CoA epimerase: NMQ04_01710.
  Acetoacetyl-CoA => Acetyl-CoA. 2 Acetyl-CoA <=> CoA + Acetoacetyl-CoA (R00238, EC 2.3.1.9). Catalysed by acetyl-CoA C-acetyltransferase: NMQ04_01705, NMQ04_02695, NMQ04_02885, NMQ04_04905, NMQ04_07065, NMQ04_07530, NMQ04_18270, NMQ04_19585, NMQ04_20185.
  5-Hydroxyindoleacetaldehyde => 5-Hydroxyindoleacetate. 5-Hydroxyindoleacetaldehyde + NAD+ + H2O <=> 5-Hydroxyindoleacetate + H+ + NADH (R04903, EC 1.2.1.3). Catalysed by aldehyde dehydrogenase (NAD+): NMQ04_03585, NMQ04_07050, NMQ04_18365, NMQ04_21405.
  Melatonin => 6-Hydroxymelatonin. Melatonin + [Reduced NADPH---hemoprotein reductase] + Oxygen <=> 6-Hydroxymelatonin + [Oxidized NADPH---hemoprotein reductase] + H2O (R03629, EC 1.14.14.1). Catalysed by cytochrome P450 / NADPH-cytochrome P450 reductase: NMQ04_21280.

## Compounds on the reference map, across all species
Acetyl-CoA; L-Tryptophan; Anthranilate; 2-Oxoadipate; L-Kynurenine; Indolepyruvate; Acetoacetyl-CoA; Tryptamine; Indole; Glutaryl-CoA; 3-Hydroxyanthranilate; Indole-3-acetaldehyde; 5-Hydroxy-L-tryptophan; Serotonin; Crotonoyl-CoA; Indole-3-acetate; Indole-3-ethanol; N-Acetylserotonin; 7,8-Dihydroxykynurenate; (S)-3-Hydroxybutanoyl-CoA; 7,8-Dihydro-7,8-dihydroxykynurenate; 4-(2-Aminophenyl)-2,4-dioxobutanoate; Melatonin; 4-Hydroxy-2-quinolinecarboxylic acid; 2-Aminophenol; 2-Aminophenoxazin-3-one; N-Acetylisatin; 2-Aminomuconate; N-Acetylindoxyl; Xanthurenic acid; (Indol-3-yl)acetamide; L-Formylkynurenine; 2,3-Dihydroxyindole; Indole-3-acetaldehyde oxime; 3-Indoleacetonitrile; 3-Hydroxy-L-kynurenine; (Indol-3-yl)glycolaldehyde; gamma-Oxalocrotonate; 2-Formylaminobenzaldehyde; Quinolinate; 2-Aminomuconate semialdehyde; 2-Amino-3-carboxymuconate semialdehyde; 5-Hydroxyindoleacetaldehyde; 5-Hydroxyindoleacetate; 3-Hydroxykynurenamine; 4,8-Dihydroxyquinoline; 5-Hydroxykynurenamine; 4,6-Dihydroxyquinoline; Cinnavalininate; 5-(3'-Carboxy-3'-oxopropenyl)-4,6-dihydroxypicolinate; Formyl-N-acetyl-5-methoxykynurenamine; 6-Hydroxymelatonin; 3-Methylindolepyruvate; 4-(2-Amino-3-hydroxyphenyl)-2,4-dioxobutanoate; 5-Hydroxyindolepyruvate; Formyl-5-hydroxykynurenamine; 5-Hydroxy-N-formylkynurenine; 5-Hydroxykynurenine; 4-(2-Amino-5-hydroxyphenyl)-2,4-dioxobutanoate; Formylanthranilate; 5-(2'-Formylethyl)-4,6-dihydroxypicolinate; 5-(2'-Carboxyethyl)-4,6-dihydroxypicolinate; 5-(3'-Carboxy-3'-oxopropyl)-4,6-dihydroxypicolinate; Indoxyl; 5-Methoxytryptamine; 5-Methoxyindoleacetate; 6-Hydroxykynurenate; 8-Methoxykynurenate; 3-Methoxyanthranilate; 5-Hydroxyindoleacetylglycine; 3-Methyldioxyindole; 2-Formaminobenzoylacetate; Glucobrassicin; N-Methylserotonin; N-Methyltryptamine; Skatole; Picolinic acid; Indolylmethylthiohydroximate; Indolylmethyl-desulfoglucosinolate; S-(Indolylmethylthiohydroximoyl)-L-cysteine; N-Hydroxyl-tryptamine; (R)-(Indol-3-yl)lactate; 2-Oxoindole-3-acetate

Name of this pathway: Tryptophan metabolism - Rhodococcus gordoniae
KEGG pathway rgor00380
Class: Metabolism > Amino acid metabolism

## Related pathways
  Glycolysis / Gluconeogenesis; Benzoate degradation; Phenylalanine, tyrosine and tryptophan biosynthesis; Aminobenzoate degradation; Nicotinate and nicotinamide metabolism
